# Biosynthesis of siderophore group nonribosomal peptides - Mycobacterium avium 104
KEGG pathway mav01053
Organism: Mycobacterium avium 104 (Prokaryotes > Bacteria > Actinomycetota > Mycobacterium)
The steps and any description are KEGG's general ones. This genome's genes are matched to them by orthology.
Class: Metabolism > Metabolism of terpenoids and polyketides

[Reactions]
Chorismate <=> Isochorismate (R01717, EC 5.4.4.2). Catalysed by isochorismate synthase: MAV_4163.
2,3-Dihydroxybenzoate => Enterochelin. 6 ATP + 3 2,3-Dihydroxybenzoate + 3 L-Serine <=> Enterochelin + 6 AMP + 6 Diphosphate (R07644, EC 6.3.2.14). Catalysed by enterobactin synthetase component D / holo-[acyl-carrier protein] synthase: MAV_3683.
Isochorismate => Salicylate. Isochorismate <=> Salicylate + Pyruvate (R06602, EC 4.2.99.21). Catalysed by salicylate synthetase: MAV_1792.

[Other genes on the map]
MAV_2008: 2,3-dihydroxybenzoate-AMP ligase [K04787; EC 6.3.2.-]
MAV_2009: MbtB protein [K04788]
MAV_2013: linear gramicidin synthetase subunit D [K04789]
MAV_2011: erythronolide synthase, modules 1 and 2 [K04790]
MAV_2012: MbtD protein [K04791]
MAV_2014: putative sulfotransferase [K04792]
MAV_2015: MbtG protein [K04793]
